L-tryptophan biosynthesis in Flavobacterium rakeshii

Class: Amino-acid biosynthesis. Proteins placed by automatic annotation (unreviewed entries).

Sub-pathway: L-tryptophan from chorismate
Step 2 of 5: anthranilate phosphoribosyltransferase (EC 2.4.2.18). Genes: trpD (GN157_11785, A0A6N8HF97)
  N-(5-phospho-beta-D-ribosyl)anthranilate + diphosphate = 5-phospho-alpha-D-ribose 1-diphosphate + anthranilate [RHEA:11768]
Step 3 of 5: phosphoribosylanthranilate isomerase (EC 5.3.1.24). Genes: trpF (GN157_11795, A0A6N8HFB2)
  N-(5-phospho-beta-D-ribosyl)anthranilate = 1-(2-carboxyphenylamino)-1-deoxy-D-ribulose 5-phosphate [RHEA:21540]
Step 4 of 5: indole-3-glycerol-phosphate synthase (EC 4.1.1.48). Genes: trpC (GN157_11790, A0A6N8HFA3)
  1-(2-carboxyphenylamino)-1-deoxy-D-ribulose 5-phosphate + H(+) = (1S,2R)-1-C-(indol-3-yl)glycerol 3-phosphate + CO2 + H2O [RHEA:23476]
Step 5 of 5: tryptophan synthase (EC 4.2.1.20). Genes: trpB (GN157_11800, A0A6N8HF99), trpA (GN157_11805, A0A6N8HFB0)
  (1S,2R)-1-C-(indol-3-yl)glycerol 3-phosphate + L-serine = D-glyceraldehyde 3-phosphate + L-tryptophan + H2O [RHEA:10532]
